A KEGG organism pathway
Organism: Leifsonia sp. PS1209 (Prokaryotes > Bacteria > Actinomycetota > Leifsonia)
Projected from a reference pathway through KEGG orthologs, so not all of it need apply to this organism.

[Reaction sequence 1 (genes listed for only part of it)]
1. Chorismate <=> Isochorismate (R01717, EC 5.4.4.2). Catalysed by menaquinone-specific isochorismate synthase: HF024_02875.
2. Isochorismate => 2-Succinyl-5-enolpyruvyl-6-hydroxy-3-cyclohexene-1-carboxylate. Isochorismate + 2-Oxoglutarate <=> 2-Succinyl-5-enolpyruvyl-6-hydroxy-3-cyclohexene-1-carboxylate + CO2 (R08165, EC 2.2.1.9). Catalysed by 2-succinyl-5-enolpyruvyl-6-hydroxy-3-cyclohexene-1-carboxylate synthase: menD (HF024_01215).
3. 2-Succinyl-5-enolpyruvyl-6-hydroxy-3-cyclohexene-1-carboxylate => (1R,6R)-6-Hydroxy-2-succinylcyclohexa-2,4-diene-1-carboxylate. Reaction R08166. No gene is listed for this step.
4. (1R,6R)-6-Hydroxy-2-succinylcyclohexa-2,4-diene-1-carboxylate => 2-Succinylbenzoate. 2-Succinylbenzoate + H2O <=> (1R,6R)-6-Hydroxy-2-succinylcyclohexa-2,4-diene-1-carboxylate (R04031, EC 4.2.1.113). Catalysed by o-succinylbenzoate synthase: HF024_01185, menC (HF024_18550).
5. 2-Succinylbenzoate => 2-Succinylbenzoyl-CoA. ATP + 2-Succinylbenzoate + CoA <=> AMP + Diphosphate + 2-Succinylbenzoyl-CoA (R04030, EC 6.2.1.26). Catalysed by o-succinylbenzoate---CoA ligase: HF024_01195.
6. 2-Succinylbenzoyl-CoA <=> 1,4-Dihydroxy-2-naphthoyl-CoA. 2-Succinylbenzoyl-CoA <=> 1,4-Dihydroxy-2-naphthoyl-CoA + H2O (R07263, EC 4.1.3.36). Catalysed by naphthoate synthase: HF024_01190.
7. 1,4-Dihydroxy-2-naphthoyl-CoA => 1,4-Dihydroxy-2-naphthoate. Reaction R07262. No gene is listed for this step.
8. 1,4-Dihydroxy-2-naphthoate + all-trans-Polyprenyl diphosphate => Demethylmenaquinol. all-trans-Polyprenyl diphosphate + 1,4-Dihydroxy-2-naphthoate <=> Demethylmenaquinol + Diphosphate + CO2 (R10757, EC 2.5.1.74). Catalysed by 1,4-dihydroxy-2-naphthoate polyprenyltransferase: HF024_01200.
9. Demethylmenaquinol => Menaquinol. Demethylmenaquinol + S-Adenosyl-L-methionine <=> Menaquinol + S-Adenosyl-L-homocysteine (R09736, EC 2.1.1.163). Catalysed by demethylmenaquinone methyltransferase / 2-methoxy-6-polyprenyl-1,4-benzoquinol methylase: ubiE (HF024_02880).

[Further reactions]
2-Methoxy-6-all-trans-polyprenyl-1,4-benzoquinol => 5-Methoxy-2-methyl-3-(all-trans-polyprenyl)benzene-1,4-diol. S-Adenosyl-L-methionine + 2-Methoxy-6-all-trans-polyprenyl-1,4-benzoquinol <=> S-Adenosyl-L-homocysteine + 5-Methoxy-2-methyl-3-(all-trans-polyprenyl)benzene-1,4-diol (R09737, EC 2.1.1.201). Catalysed by demethylmenaquinone methyltransferase / 2-methoxy-6-polyprenyl-1,4-benzoquinol methylase: ubiE.
Phylloquinone => Phylloquinol. Phylloquinone + NADH + H+ <=> Phylloquinol + NAD+ (R03816, EC 1.6.5.2). Catalysed by NAD(P)H dehydrogenase (quinone): HF024_12515, HF024_17985.
Menaquinone => Menaquinol. Menaquinone + H+ + NADH <=> Menaquinol + NAD+ (R02964, EC 1.6.5.2). Catalysed by NAD(P)H dehydrogenase (quinone): HF024_12515, HF024_17985.
2-Polyprenyl-6-methoxy-1,4-benzoquinone + S-Adenosyl-L-methionine <=> 2-Polyprenyl-3-methyl-6-methoxy-1,4-benzoquinone + S-Adenosyl-L-homocysteine (R08774). Catalysed by demethylmenaquinone methyltransferase / 2-methoxy-6-polyprenyl-1,4-benzoquinol methylase: ubiE.

[Compounds on the reference map, across all species]
L-Tyrosine; 4-Hydroxybenzoate; p-Coumaroyl-CoA; Chorismate; Geranyl diphosphate; Geranylgeranyl diphosphate; Ubiquinol; trans-Cinnamate; Homogentisate; 4-Coumarate; Menaquinone; Isochorismate; 3-(4-Hydroxyphenyl)pyruvate; Phylloquinone; alpha-Tocopherol; gamma-Tocopherol; 2-Succinylbenzoate; 4-Hydroxybenzoyl-CoA; 2-Succinylbenzoyl-CoA; Phylloquinol; 1,4-Dihydroxy-2-naphthoate; (R)-3-(4-Hydroxyphenyl)lactate; 4-(beta-D-Glucosyloxy)benzoate; all-trans-Nonaprenyl diphosphate; Phytyl diphosphate; 2-Polyprenylphenol; (1R,6R)-6-Hydroxy-2-succinylcyclohexa-2,4-diene-1-carboxylate; Menaquinol; all-trans-Polyprenyl diphosphate; 4-Hydroxy-3-polyprenylbenzoate; Vitamin K1 epoxide; Spirodilactone; Geranylhydroquinone; 2-Phytyl-1,4-naphthoquinone; delta-Tocopherol; beta-Tocopherol; alpha-Tocotrienol; beta-Tocotrienol; gamma-Tocotrienol; delta-Tocotrienol; 1,4-Dihydroxy-2-naphthoyl-CoA; 2-Methyl-6-phytylquinol; 2,3-Dimethyl-5-phytylquinol; 2-Succinyl-5-enolpyruvyl-6-hydroxy-3-cyclohexene-1-carboxylate; Plastoquinol-9; Futalosine; Dehypoxanthine futalosine; Cyclic dehypoxanthine futalosine; 1,4-Dihydroxy-6-naphthoate; Shikonin; 2-Polyprenyl-6-hydroxyphenol; 2-Polyprenyl-6-methoxyphenol; 3,4-Dihydroxy-5-polyprenylbenzoate; 3-Methoxy-4-hydroxy-5-polyprenylbenzoate; 2-Methyl-6-solanyl-1,4-benzoquinol; Geranyl-hydroxybenzoate; 3''-Hydroxy-geranylhydroquinone; Deoxyshikonin; Dihydroechinofuran; Dihydroshikonofuran; Demethylmenaquinol; 2-Methoxy-6-all-trans-polyprenyl-1,4-benzoquinol; 5-Methoxy-2-methyl-3-(all-trans-polyprenyl)benzene-1,4-diol; 2,3-Epoxymenaquinone; 6-Geranylgeranyl-2-methylbenzene-1,4-diol; 6-Geranylgeranyl-2,3-dimethylbenzene-1,4-diol; 3-[(1-Carboxyvinyl)oxy]benzoate; 6-Amino-6-deoxyfutalosine; Demethylphylloquinol; 3-Demethylubiquinol; 2-Carboxy-1,4-naphthoquinone

The pathway described above: Ubiquinone and other terpenoid-quinone biosynthesis - Leifsonia sp. PS1209
KEGG pathway leif00130
Class: Metabolism > Metabolism of cofactors and vitamins

Ubiquinone (UQ), also called coenzyme Q, and plastoquinone (PQ) are electron carriers in oxidative phosphorylation and photosynthesis, respectively. The quinoid nucleus of ubiquinone is derived from the shikimate pathway; 4-hydroxybenzoate is directly formed from chorismate in bacteria, while it can be formed from either chorismate or tyrosine in yeast. The following biosynthesis of terpenoid moiety involves reactions of prenylation, decarboxylation, and three hydroxylations alternating with three methylations. The order of these reactions are somewhat different between bacteria and yeast. Phylloquinone (vitamin K1), menaquinone (vitamin K2), and tocopherol (vitamin E) are fat-soluble vitamins. Phylloquinone is a compound present in all photosynthetic plants serving as a cofactor for photosystem I-mediated electron transport. Menaquinone is an obligatory component of the electron-transfer pathway in bacteria.

[Related pathways]
Oxidative phosphorylation; Phenylalanine, tyrosine and tryptophan biosynthesis; Terpenoid backbone biosynthesis
